acrylate degradation II in Hypericibacter adhaerens
Subsystem of Hypericibacter-adhaerens (paromita98/RECONSTRUCTION-OF-GENOME-SCALE-METABOLIC-MODEL), a genome-scale metabolic model of Hypericibacter adhaerens. It holds 5 reactions and 4 genes.

- ATP + CoA + Propionate -> PPi + H+ + AMP + Propionyl-CoA in the cytosol. Propanoate:CoA ligase (AMP-forming) (EC 6.2.1.17), encoded by NZ_CP042582_1_4419773_4417914 or NZ_CP042582_1_5735151_5733220.
- ATP + Propionate -> PPi + Propionyladenylate in the cytosol. ATP:propanoate adenylyltransferase (EC 6.2.1.17), encoded by NZ_CP042582_1_4419773_4417914 or NZ_CP042582_1_5735151_5733220.
- CoA + Propionyladenylate -> H+ + AMP + Propionyl-CoA in the cytosol. Propionyladenylate:CoA propionyltransferase (EC 6.2.1.17), encoded by NZ_CP042582_1_4419773_4417914 or NZ_CP042582_1_5735151_5733220.
- 3-Hydroxypropanoyl-CoA <-> H2O + Acrylyl-CoA in the cytosol. 3-Hydroxypropionyl-CoA hydro-lyase (EC 4.2.1.17), encoded by NZ_CP042582_1_5863069_5863842.
- NADPH + Acrylyl-CoA -> NADP + Propionyl-CoA in the cytosol. propanoyl-CoA:NADP+ 2-oxidoreductase (EC 1.3.1.84), encoded by NZ_CP042582_1_4173093_4172146.

Genes: NZ_CP042582_1_4173093_4172146, NZ_CP042582_1_4419773_4417914, NZ_CP042582_1_5735151_5733220, NZ_CP042582_1_5863069_5863842